5-phospho-alpha-D-ribose 1-diphosphate biosynthesis in Arcobacter nitrofigilis DSM 7299

Class: Metabolic intermediate biosynthesis. Proteins placed by automatic annotation (unreviewed entries).

Sub-pathway: 5-phospho-alpha-D-ribose 1-diphosphate from D-ribose 5-phosphate (route I)
Step 1 of 1: ribose-phosphate diphosphokinase (EC 2.7.6.1). Genes: prs (Arnit_0746, D5V2H8)
  D-ribose 5-phosphate + ATP = 5-phospho-alpha-D-ribose 1-diphosphate + AMP + H(+) [RHEA:15609]
